# Phytohormone action > gibberellin > biosynthesis

Organism: Triticum turgidum
Source: MapMan bin assignment (PLAZA 5.0)

Phytohormone action > gibberellin > biosynthesis > ent-copalyl diphosphate synthase (13):
TRITD1Av1G054770, TRITD1Bv1G063210, TRITD1Bv1G194020, TRITD2Av1G006680, TRITD2Av1G006760, TRITD2Av1G281230, TRITD2Bv1G008560, TRITD2Bv1G008680, TRITD2Bv1G210330, TRITD2Bv1G247460, TRITD3Av1G260530, TRITD7Av1G276340, TRITD7Av1G276400

Phytohormone action > gibberellin > biosynthesis > ent-kaurene synthase (19):
TRITD2Av1G248000, TRITD2Av1G249700, TRITD2Bv1G210100, TRITD2Av1G006790, TRITD2Bv1G008570, TRITD2Av1G248160, TRITD2Bv1G210360, TRITD1Bv1G194010, TRITD2Bv1G210370, TRITD2Bv1G210160, TRITD2Av1G273100, TRITD2Bv1G236370, TRITD2Av1G248190, TRITD2Av1G006700, TRITD6Bv1G005990, TRITD2Bv1G210240, TRITD2Av1G248170, TRITD2Bv1G210400, TRITD2Bv1G211580

Phytohormone action > gibberellin > biosynthesis > ent-kaurene oxidase (2):
TRITD4Av1G256440, TRITD7Av1G006210

Phytohormone action > gibberellin > biosynthesis > ent-kaurenoic acid oxidase (7):
TRITD2Av1G249710, TRITD2Bv1G210250, TRITD2Bv1G210320, TRITD2Bv1G211590, TRITD2Bv1G211630, TRITD7Av1G196450, TRITD7Bv1G149540

Phytohormone action > gibberellin > biosynthesis > gibberellin 20-oxidase (5):
TRITD5Bv1G251280 TRITD3Av1G235180 TRITD1Av1G166700 TRITD1Bv1G152440 TRITD4Av1G208680

Phytohormone action > gibberellin > biosynthesis > gibberellin 3-oxidase (5):
TRITD2Bv1G249150, TRITD3Av1G041920, TRITD2Bv1G249160, TRITD2Av1G282290, TRITD3Bv1G050120

Identifier: 11.6.1
Parent bin: Phytohormone action > gibberellin
Child terms with annotated genes: Phytohormone action > gibberellin > biosynthesis > ent-copalyl diphosphate synthase (13); Phytohormone action > gibberellin > biosynthesis > ent-kaurene synthase (19); Phytohormone action > gibberellin > biosynthesis > ent-kaurene oxidase (2); Phytohormone action > gibberellin > biosynthesis > ent-kaurenoic acid oxidase (7); Phytohormone action > gibberellin > biosynthesis > gibberellin 20-oxidase (5); Phytohormone action > gibberellin > biosynthesis > gibberellin 3-oxidase (5)
